Organism: Rosa chinensis

Inferred computationally, by protein orthology, from the curated rice pathway; names of forms and residue numbers follow that pathway's proteins.

Steps:

1. pantoyl lactone+beta-alanine->pantothenate
Reaction: pantoyl lactone + b-Ala -> PanK
Location: cytosol
Catalysed by: LOC112172361, pantoate-beta-alanine ligase activity (EC 6.3.2.1)
Where:
  pantoyl lactone = (R)-pantolactone
  b-Ala = beta-alanine zwitterion
  PanK = (R)-pantothenate
Leads on, in another pathway, to: Pantothenate kinase

Members (1): LOC112172361

These steps make up the pathway: Pantothenate biosynthesis III
Plant Reactome R-RCH-1119568; GO: pantothenate biosynthetic process (GO:0015940)

Parent pathway: Cofactor biosyntheses